Methylglyoxal degradation in Aquisalinus flavus

Class: Secondary metabolite metabolism. Proteins placed by automatic annotation (unreviewed entries).

Sub-pathway: (R)-lactate from methylglyoxal
Step 2 of 2: hydroxyacylglutathione hydrolase (EC 3.1.2.6). Genes: gloB (GCM10011342_19170, A0A8J2V4M6)
  an S-(2-hydroxyacyl)glutathione + H2O = a 2-hydroxy carboxylate + glutathione + H(+) [RHEA:21864]
